A KEGG organism pathway
Organism: Streptomyces pluripotens (Prokaryotes > Bacteria > Actinomycetota > Streptomyces)
The steps and any description are KEGG's general ones. This genome's genes are matched to them by orthology.

Reactions:
L-Methionine => S-Adenosyl-L-methionine. Orthophosphate + Diphosphate + S-Adenosyl-L-methionine <=> ATP + L-Methionine + H2O (R00177, EC 2.5.1.6). Catalysed by S-adenosylmethionine synthetase: LK06_004080.
cis-beta-D-Glucosyl-2-hydroxycinnamate => cis-2-Hydroxycinnamate. cis-beta-D-Glucosyl-2-hydroxycinnamate + H2O <=> cis-2-Hydroxycinnamate + D-Glucose (R04998, EC 3.2.1.21). Catalysed by beta-glucosidase: LK06_009370, LK06_010800.

The pathway described above: Biosynthesis of various plant secondary metabolites - Streptomyces pluripotens
KEGG pathway splu00999
Class: Metabolism > Biosynthesis of other secondary metabolites
